Butanoate metabolism - Francisella cf. novicida Fx1
KEGG pathway fcf00650
Organism: Francisella cf. novicida Fx1 (Prokaryotes > Bacteria > other Gammaproteobacteria > Francisella)
Derived from the reference map by orthology, which does not show that the pathway is active here.
Class: Metabolism > Carbohydrate metabolism

[GABA (gamma-Aminobutyrate) shunt (module M00027, partly present)]
1. L-Glutamate => 4-Aminobutanoate. L-Glutamate <=> 4-Aminobutanoate + CO2 (R00261, EC 4.1.1.15). Catalysed by glutamate decarboxylase: FNFX1_1742.
2. 4-Aminobutanoate <=> Succinate semialdehyde. Reaction R01648 or R10178. No gene is listed for this step.
3. Succinate semialdehyde => Succinate. Succinate semialdehyde + NAD+ + H2O <=> Succinate + NADH + H+ (R00713, EC 1.2.1.16). Catalysed by succinate-semialdehyde dehydrogenase / glutarate-semialdehyde dehydrogenase: FNFX1_0120. Alternatively: Succinate semialdehyde + NADP+ + H2O <=> Succinate + NADPH + H+ (R00714, EC 1.2.1.16, 1.2.1.79). Catalysed by succinate-semialdehyde dehydrogenase / glutarate-semialdehyde dehydrogenase: FNFX1_0120.

[Further reactions]
* Acetoacetate <=> (R)-3-Hydroxybutanoate. (R)-3-Hydroxybutanoate + NAD+ <=> Acetoacetate + NADH + H+ (R01361, EC 1.1.1.30). Catalysed by 3-hydroxybutyrate dehydrogenase: FNFX1_0816.
* Acetoacetate => Acetone. Acetoacetate <=> Acetone + CO2 (R01366, EC 4.1.1.4). Catalysed by acetoacetate decarboxylase: FNFX1_0817.
* Succinate <=> Fumarate. Quinone + Succinate <=> Hydroquinone + Fumarate (R02164, EC 1.3.5.1). Catalysed by succinate dehydrogenase flavoprotein subunit: FNFX1_1677; succinate dehydrogenase iron-sulfur subunit: FNFX1_1676; succinate dehydrogenase cytochrome b subunit: FNFX1_1679; succinate dehydrogenase membrane anchor subunit: FNFX1_1678.
* Pyruvate => (S)-2-Acetolactate. (S)-2-Acetolactate + CO2 <=> 2 Pyruvate (R00226, EC 2.2.1.6). Catalysed by acetolactate synthase I/II/III large subunit: FNFX1_1083; acetolactate synthase I/III small subunit: FNFX1_1082.
* (S)-3-Hydroxybutanoyl-CoA <=> Acetoacetyl-CoA. (S)-3-Hydroxybutanoyl-CoA + NAD+ <=> Acetoacetyl-CoA + NADH + H+ (R01975, EC 1.1.1.35). Catalysed by 3-hydroxyacyl-CoA dehydrogenase: FNFX1_1475.
